Organism: Saliniradius amylolyticus. Proteins placed by automatic annotation (unreviewed entries).

Member: 3-deoxy-8-phosphooctulonate synthase (EC 2.5.1.55). Genes: kdsA (HMF8227_01017, A0A2S2E1J8)
  D-arabinose 5-phosphate + phosphoenolpyruvate + H2O = 3-deoxy-alpha-D-manno-2-octulosonate-8-phosphate + phosphate [RHEA:14053]
Member: Kdo2-lipid IVA acyltransferase (EC 2.3.1.241). Genes: lpxL (HMF8227_02393, A0A2S2E5B0)
  an alpha-Kdo-(2->4)-alpha-Kdo-(2->6)-lipid IVA + a fatty acyl-[ACP] = an alpha-Kdo-(2->4)-alpha-Kdo-(2->6)-(acyl)-lipid IVA + holo-[ACP] [RHEA:69396]

Pathway: lipopolysaccharide biosynthesis (bacterial outer membrane biogenesis) in Saliniradius amylolyticus.
